EMBL GEMs Rummeliibacillus stabekisii PP9: Aromatic Compound degradation
Organism: Rummeliibacillus stabekisii PP9
3 reactions and 2 genes.
The model file names no subsystems; reactions are grouped by the subsystem or pathway that their identifiers have in BiGG, VMH, KEGG or MetaCyc, so a group may be only a fragment of its pathway.

1. Benzyl alcohol dehydrogenase (BZALDH), EC 1.1.1.90
   NAD+ + Benzyl alcohol <=> H+ + NADH + Benzaldehyde  (cytosol)
   Genes: WP_066790168.1

2. Benzaldehyde dehydrogenase (BZDH), EC 1.2.1.29
   H2O + NAD+ + Benzaldehyde => 2 H+ + NADH + Benzoate  (cytosol)
   Genes: WP_066792024.1

3. VNDH 2 (VNDH_2), EC 1.2.1.64
   H2O + NAD+ + 4-Hydroxybenzaldehyde => 4-Hydroxybenzoate + 2 H+ + NADH  (cytosol)
   Genes: WP_066792024.1